Oxidative phosphorylation - Vagococcus teuberi
KEGG pathway vte00190
Organism: Vagococcus teuberi (Prokaryotes > Bacteria > Bacilli > Vagococcus)
Derived from the reference map by orthology, which does not show that the pathway is active here.
Class: Metabolism > Energy metabolism

## Genes
  BHY08_00105: NADH dehydrogenase [K03885; EC 1.6.5.9]
  BHY08_02425: NADH dehydrogenase [K03885; EC 1.6.5.9]
  BHY08_00600: cytochrome D ubiquinol oxidase subunit I [K00425; EC 7.1.1.7]
  BHY08_00605: cytochrome d ubiquinol oxidase subunit II [K00426; EC 7.1.1.7]
  BHY08_04265: F0F1 ATP synthase subunit alpha [K02111; EC 7.1.2.2, 7.2.2.1]
  BHY08_04275: F0F1 ATP synthase subunit beta [K02112; EC 7.1.2.2, 7.2.2.1]
  BHY08_04270: F0F1 ATP synthase subunit gamma [K02115]
  BHY08_04260: hypothetical protein [K02113]
  BHY08_04280: F0F1 ATP synthase subunit epsilon [K02114]
  BHY08_04245: F0F1 ATP synthase subunit A [K02108]
  BHY08_04255: ATP synthase F0 subunit B [K02109]
  BHY08_04250: F0F1 ATP synthase subunit C [K02110]
  BHY08_04685: inorganic pyrophosphatase [K01507; EC 3.6.1.1]
  BHY08_04855: manganese-dependent inorganic pyrophosphatase [K15986; EC 3.6.1.1]

## Modules complete in this genome
  F-type ATPase, prokaryotes and chloroplasts (M00157)
